ADP-L-glycero-beta-D-manno-heptose biosynthesis in Rivibacter subsaxonicus

Class: Nucleotide-sugar biosynthesis. Proteins placed by automatic annotation (unreviewed entries).

Sub-pathway: ADP-L-glycero-beta-D-manno-heptose from D-glycero-beta-D-manno-heptose 7-phosphate
Step 4 of 4: ADP-glyceromanno-heptose 6-epimerase (EC 5.1.3.20). Genes: hldD (EV670_0669, A0A4Q7W0D6)
  ADP-D-glycero-beta-D-manno-heptose = ADP-L-glycero-beta-D-manno-heptose [RHEA:17577]
